Molybdopterin biosynthesis in Pseudoduganella lurida

Class: Cofactor biosynthesis. Proteins placed by automatic annotation (unreviewed entries).

Member: molybdopterin synthase (EC 2.8.1.12). Genes: IP91_04003 (A0A562R281)
  2 [molybdopterin-synthase sulfur-carrier protein]-C-terminal-Gly-aminoethanethioate + cyclic pyranopterin phosphate + H2O = molybdopterin + 2 [molybdopterin-synthase sulfur-carrier protein]-C-terminal Gly-Gly + 2 H(+) [RHEA:26333]
Member: molybdopterin adenylyltransferase (EC 2.7.7.75). Genes: IP91_02059 (A0A562RB04)
  molybdopterin + ATP + H(+) = adenylyl-molybdopterin + diphosphate [RHEA:31331]
Member: molybdopterin molybdotransferase (EC 2.10.1.1). Genes: IP91_00022 (A0A562RKK4)
  adenylyl-molybdopterin + molybdate = Mo-molybdopterin + AMP + H(+) [RHEA:35047]
Member: molybdopterin molybdotransferase (EC 2.10.1.1); molybdenum cofactor guanylyltransferase (EC 2.7.7.77). Genes: mobA (IP91_03329, A0A562R665)
  adenylyl-molybdopterin + molybdate = Mo-molybdopterin + AMP + H(+) [RHEA:35047]
  Mo-molybdopterin + GTP + H(+) = Mo-molybdopterin guanine dinucleotide + diphosphate [RHEA:34243]
Member: GTP 3',8-cyclase (EC 4.1.99.22). Genes: moaA (IP91_03330, A0A562R857)
  GTP + AH2 + S-adenosyl-L-methionine = (8S)-3',8-cyclo-7,8-dihydroguanosine 5'-triphosphate + 5'-deoxyadenosine + L-methionine + A + H(+) [RHEA:49576]
Member: cyclic pyranopterin monophosphate synthase (EC 4.6.1.17). Genes: moaC (IP91_01932, A0A562RAM3)
  (8S)-3',8-cyclo-7,8-dihydroguanosine 5'-triphosphate = cyclic pyranopterin phosphate + diphosphate [RHEA:49580]
